Organism: Sphingomonas populi. Proteins placed by automatic annotation (unreviewed entries).

Sub-pathway: isocitrate from oxaloacetate
Step 1 of 2: citrate synthase (unknown stereospecificity) (EC 2.3.3.16); citrate (Si)-synthase (EC 2.3.3.1). Genes: EWE75_04305 (A0A4Q6XZE1)
  oxaloacetate + acetyl-CoA + H2O = citrate + CoA + H(+) [RHEA:16845]
Step 2 of 2: aconitate hydratase (EC 4.2.1.3); 2-methylisocitrate dehydratase (EC 4.2.1.99). Genes: acnA (EWE75_10625, A0A4Q6XW67)
  citrate = D-threo-isocitrate [RHEA:10336]
  (2S,3R)-3-hydroxybutane-1,2,3-tricarboxylate = 2-methyl-cis-aconitate + H2O [RHEA:17941]

Sub-pathway: succinate from succinyl-CoA (ligase route)
Step 1 of 1: succinate--CoA ligase (ADP-forming) (EC 6.2.1.5); succinate--CoA ligase (GDP-forming) (EC 6.2.1.4). Genes: sucD (EWE75_17565, A0A4Q6XTE8)
  succinate + ATP + CoA = succinyl-CoA + ADP + phosphate [RHEA:17661]
  GTP + succinate + CoA = succinyl-CoA + GDP + phosphate [RHEA:22120]
Step 1 of 1: succinate--CoA ligase (ADP-forming) (EC 6.2.1.5); succinate--CoA ligase (GDP-forming) (EC 6.2.1.4); malate--CoA ligase (EC 6.2.1.9). Genes: sucC (EWE75_15380, A0A4Q6XUH7)
  succinate + ATP + CoA = succinyl-CoA + ADP + phosphate [RHEA:17661]
  GTP + succinate + CoA = succinyl-CoA + GDP + phosphate [RHEA:22120]
  (S)-malate + ATP + CoA = (S)-malyl-CoA + ADP + phosphate [RHEA:26193]

Sub-pathway: fumarate from succinate (eukaryal route)
Step 1 of 1: succinate dehydrogenase (EC 1.3.5.1). Genes: EWE75_17540 (A0A4Q6XSA0), EWE75_17510 (A0A4Q6Y244)
  a quinone + succinate = fumarate + a quinol [RHEA:40523]

Sub-pathway: (S)-malate from fumarate
Step 1 of 1: fumarate hydratase (EC 4.2.1.2). Genes: fumC (EWE75_20290, A0A4Q6XN24)
  (S)-malate = fumarate + H2O [RHEA:12460]

Not placed at a step:
Other members. Genes: sdhD (EWE75_17515, A0A4Q6Y1L4)

Pathway: tricarboxylic acid cycle (carbohydrate metabolism) in Sphingomonas populi.
